Pathway: Pentose and glucuronate interconversions - Brachyspira pilosicoli WesB
KEGG pathway bpw00040
Organism: Brachyspira pilosicoli WesB (Prokaryotes > Bacteria > Spirochaetota > Brachyspira)
Derived from the reference map by orthology, which does not show that the pathway is active here.
Class: Metabolism > Carbohydrate metabolism

## Glucuronate degradation, glucuronate => pyruvate + glyceraldehyde-3P (module M00061, complete in this genome)
1. D-Glucuronate <=> D-Fructuronate (R01482, EC 5.3.1.12). Catalysed by glucuronate isomerase: uxaC (WESB_1774).
2. D-Fructuronate <=> D-Mannonate. D-Mannonate + NAD+ <=> D-Fructuronate + NADH + H+ (R02454, EC 1.1.1.57). Catalysed by fructuronate reductase: mtlD2 (WESB_1776).
3. D-Mannonate <=> 2-Dehydro-3-deoxy-D-gluconate. D-Mannonate <=> 2-Dehydro-3-deoxy-D-gluconate + H2O (R05606, EC 4.2.1.8). Catalysed by mannonate dehydratase: uxuA (WESB_1775).
4. 2-Dehydro-3-deoxy-D-gluconate <=> 2-Dehydro-3-deoxy-6-phospho-D-gluconate. ATP + 2-Dehydro-3-deoxy-D-gluconate <=> ADP + 2-Dehydro-3-deoxy-6-phospho-D-gluconate (R01541, EC 2.7.1.45). Catalysed by 2-dehydro-3-deoxygluconokinase: pfkB2-1 (WESB_1781).
5. 2-Dehydro-3-deoxy-6-phospho-D-gluconate <=> Pyruvate + D-Glyceraldehyde 3-phosphate. 2-Dehydro-3-deoxy-6-phospho-D-gluconate <=> D-Glyceraldehyde 3-phosphate + Pyruvate (R05605, EC 4.1.2.14). Catalysed by 2-dehydro-3-deoxyphosphogluconate aldolase / (4S)-4-hydroxy-2-oxoglutarate aldolase: eda (WESB_1773).

## Further reactions
  UDP-glucose <=> UDP-glucuronate. UDP-glucose + H2O + 2 NAD+ <=> UDP-glucuronate + 2 NADH + 2 H+ (R00286, EC 1.1.1.22). Catalysed by UDPglucose 6-dehydrogenase: ugd (WESB_1551).
  beta-D-Glucuronoside => D-Glucuronate. H2O + beta-D-Glucuronoside <=> D-Glucuronate + Alcohol (R01478, EC 3.2.1.31). Catalysed by beta-glucuronidase: uidA (WESB_1778).
  Xylitol <=> D-Xylulose. Xylitol + NAD+ <=> D-Xylulose + NADH + H+ (R01896, EC 1.1.1.14). Catalysed by L-iditol 2-dehydrogenase: WESB_1402, WESB_1793.
  D-Xylulose <=> D-Xylulose 5-phosphate. ATP + D-Xylulose <=> ADP + D-Xylulose 5-phosphate (R01639, EC 2.7.1.17). Catalysed by xylulokinase: xylB (WESB_1394).
  D-Galacturonate <=> D-Tagaturonate (R01983, EC 5.3.1.12). Catalysed by glucuronate isomerase: uxaC.
  L-Xylulose <=> L-Xylulose 1-phosphate. ATP + L-Xylulose <=> ADP + L-Xylulose 1-phosphate (R01902, EC 2.7.1.5). Catalysed by rhamnulokinase: fggy (WESB_1302).
  D-Xylose <=> D-Xylulose (R01432, EC 5.3.1.5). Catalysed by xylose isomerase: WESB_0265, WESB_1396.
  D-Ribulose 5-phosphate <=> D-Xylulose 5-phosphate (R01529, EC 5.1.3.1). Catalysed by ribulose-phosphate 3-epimerase: rpe (WESB_1035).
  D-Arabinose <=> D-Ribulose (R01577, EC 5.3.1.3). Catalysed by L-fucose/D-arabinose isomerase: WESB_1306.
  D-Ribulose 1-phosphate <=> Glycerone phosphate + Glycolaldehyde (R12696, EC 4.1.2.17). Catalysed by L-fuculose-phosphate aldolase: WESB_1301.

## Modules complete in this genome
  Glucuronate degradation, glucuronate => pyruvate + glyceraldehyde-3P (M00061)
